MapMan bin: Amino acid metabolism > degradation > branched-chain amino acid
Species: Pisum sativum
Database: MapMan bin assignment (PLAZA 5.0)
Identifier: 4.2.7
Parent bin: Amino acid metabolism > degradation
Child terms with annotated genes: Amino acid metabolism > degradation > branched-chain amino acid > branched-chain aminotransferase (BCAT) (3); Amino acid metabolism > degradation > branched-chain amino acid > branched-chain alpha-keto acid dehydrogenase complex (5); Amino acid metabolism > degradation > branched-chain amino acid > isovaleryl-CoA-dehydrogenase (IVDH) (1); Amino acid metabolism > degradation > branched-chain amino acid > 3-hydroxyisobutyryl-CoA hydrolase (CHY) (3); Amino acid metabolism > degradation > branched-chain amino acid > leucine (6); Amino acid metabolism > degradation > branched-chain amino acid > valine (2); Amino acid metabolism > degradation > branched-chain amino acid > acyl-CoA dehydrogenase oxidation (3)

Amino acid metabolism > degradation > branched-chain amino acid > branched-chain aminotransferase (BCAT) (3):
Psat2g172600 Psat5g048560 Psat7g104760

Amino acid metabolism > degradation > branched-chain amino acid > branched-chain alpha-keto acid dehydrogenase complex (5):
- Psat0s2692g0120
- Psat4g026280
- Psat5g061560
- Psat5g083520
- Psat7g237440

Amino acid metabolism > degradation > branched-chain amino acid > isovaleryl-CoA-dehydrogenase (IVDH) (1):
Psat7g223360

Amino acid metabolism > degradation > branched-chain amino acid > 3-hydroxyisobutyryl-CoA hydrolase (CHY) (3):
Psat6g026880, Psat4g207320, Psat4g208800

Amino acid metabolism > degradation > branched-chain amino acid > leucine (6):
- Psat0s2305g0160
- Psat3g080240
- Psat4g074240
- Psat5g191520
- Psat6g059920
- Psat7g125400

Amino acid metabolism > degradation > branched-chain amino acid > valine (2):
- Psat1g214320
- Psat7g102040

Amino acid metabolism > degradation > branched-chain amino acid > acyl-CoA dehydrogenase oxidation (3):
Psat5g289640, Psat6g128760, Psat7g163040
